L-lysine biosynthesis via DAP pathway in Rickettsia peacockii str. Rustic

Class: Amino-acid biosynthesis. Proteins placed by automatic annotation (unreviewed entries).

Sub-pathway: (S)-tetrahydrodipicolinate from L-aspartate
Step 1 of 4: aspartate kinase (EC 2.7.2.4). Genes: RPR_03175 (C4K1G5)
  L-aspartate + ATP = 4-phospho-L-aspartate + ADP [RHEA:23776]
Step 2 of 4: aspartate-semialdehyde dehydrogenase (EC 1.2.1.11). Genes: asd (RPR_04470, C4K1X0)
  L-aspartate 4-semialdehyde + phosphate + NADP(+) = 4-phospho-L-aspartate + NADPH + H(+) [RHEA:24284]

Sub-pathway: LL-2,6-diaminopimelate from (S)-tetrahydrodipicolinate (succinylase route)
Step 1 of 3: 2,3,4,5-tetrahydropyridine-2,6-dicarboxylate N-succinyltransferase (EC 2.3.1.117). Genes: dapD (RPR_02005, C4K102)
  (S)-2,3,4,5-tetrahydrodipicolinate + succinyl-CoA + H2O = (S)-2-succinylamino-6-oxoheptanedioate + CoA [RHEA:17325]
